Organism: Perca fluviatilis. Proteins placed by automatic annotation (unreviewed entries).

Sub-pathway: (R)-mevalonate from acetyl-CoA
Step 2 of 3: hydroxymethylglutaryl-CoA synthase (EC 2.3.3.10). Genes: PFLUV_G00197560 (A0A6A5E3X9)
  acetoacetyl-CoA + acetyl-CoA + H2O = (3S)-3-hydroxy-3-methylglutaryl-CoA + CoA + H(+) [RHEA:10188]
Step 3 of 3: hydroxymethylglutaryl-CoA reductase (NADPH) (EC 1.1.1.34). Genes: PFLUV_G00204780 (A0A6A5EG20), PFLUV_G00065910 (A0A6A5FG17)
  (R)-mevalonate + 2 NADP(+) + CoA = (3S)-3-hydroxy-3-methylglutaryl-CoA + 2 NADPH + 2 H(+) [RHEA:15989]

Pathway: (R)-mevalonate biosynthesis (metabolic intermediate biosynthesis) in Perca fluviatilis.
